Phosphatidylethanolamine biosynthesis in Prosthecomicrobium pneumaticum

Class: Phospholipid metabolism. Proteins placed by automatic annotation (unreviewed entries).

Sub-pathway: phosphatidylethanolamine from CDP-diacylglycerol
Step 2 of 2: phosphatidylserine decarboxylase (EC 4.1.1.65). Genes: psd (GGQ63_003856, A0A7W9L3Q1)
  a 1,2-diacyl-sn-glycero-3-phospho-L-serine + H(+) = a 1,2-diacyl-sn-glycero-3-phosphoethanolamine + CO2 [RHEA:20828]
